One subsystem of Gut microbiome atlas model msp_1064, a genome-scale metabolic model of unclassified Veillonellaceae (metagenomic species pangenome msp_1064): 7 reactions.
The model file names no subsystems; reactions are grouped by the subsystem or pathway that their identifiers have in BiGG, VMH, KEGG or MetaCyc, so a group may be only a fragment of its pathway.

- L-Asparagine → H2O + L-3-Cyanoalanine in the cytosol. L-Asparagine hydro-lyase (EC 4.2.1.65), no gene assigned.
- 2 H2O + L-3-Cyanoalanine ⇌ NH3 + L-Aspartate in the cytosol. 3-Cyano-L-alanine aminohydrolase (EC 3.5.5.4), no gene assigned.
- L-Glutamate + L-3-Cyanoalanine ⇌ H2O + gamma-Glutamyl-beta-cyanoalanine in the cytosol. (5-Glutamyl)-peptide:amino-acid 5-glutamyltransferase (EC 2.3.2.2), no gene assigned.
- NH3 + L-Glutamate → 2 H2O + H+ + 4-Amino-4-cyanobutanoic acid in the cytosol. gamma-Amino-gamma-cyanobutanoate aminohydrolase (EC 3.5.5.1), no gene assigned.
- NH3 + Alanine → 2 H2O + H+ + alpha-Aminopropiononitrile in the cytosol. alpha-Aminopropiononitrile aminohydrolase (EC 3.5.5.1), no gene assigned.
- NH3 + L-Alanine → 2 H2O + H+ + alpha-Aminopropiononitrile in the cytosol. nitrilase (EC 3.5.5.1), no gene assigned.
- L-Glutamate + 3-Aminopropiononitrile ⇌ H2O + gamma-Glutamyl-3-aminopropiononitrile in the cytosol. gamma-Glutamyl-beta-aminopropiononitrile amidohydrolase (EC 2.3.2.2), no gene assigned.

Subsystem: Cyanoamino acid metabolism